Organism: Xanthomonas hyacinthi. Proteins placed by automatic annotation (unreviewed entries).

Member: 4-hydroxybenzoate polyprenyltransferase (EC 2.5.1.39). Genes: ubiA (XhyaCFBP1156_09765, A0A2S7EX14)
  all-trans-octaprenyl diphosphate + 4-hydroxybenzoate = 4-hydroxy-3-(all-trans-octaprenyl)benzoate + diphosphate [RHEA:27782]
Member: 2-methoxy-6-polyprenyl-1,4-benzoquinol methylase (EC 2.1.1.201); demethylmenaquinone methyltransferase (EC 2.1.1.163). Genes: ubiE (XhyaCFBP1156_11085, A0A2S7EWI1)
  a 2-methoxy-6-(all-trans-polyprenyl)benzene-1,4-diol + S-adenosyl-L-methionine = a 5-methoxy-2-methyl-3-(all-trans-polyprenyl)benzene-1,4-diol + S-adenosyl-L-homocysteine + H(+) [RHEA:28286]
  a 2-demethylmenaquinol + S-adenosyl-L-methionine = a menaquinol + S-adenosyl-L-homocysteine + H(+) [RHEA:42640]
Member: 3-demethylubiquinol 3-O-methyltransferase (EC 2.1.1.64); 2-polyprenyl-6-hydroxyphenol methylase (EC 2.1.1.222). Genes: ubiG (XhyaCFBP1156_03070, A0A2S7F1G5)
  a 3-demethylubiquinol + S-adenosyl-L-methionine = a ubiquinol + S-adenosyl-L-homocysteine + H(+) [RHEA:44380]
  a 3-(all-trans-polyprenyl)benzene-1,2-diol + S-adenosyl-L-methionine = a 2-methoxy-6-(all-trans-polyprenyl)phenol + S-adenosyl-L-homocysteine + H(+) [RHEA:31411]
Member: 3-demethoxyubiquinol 3-hydroxylase (EC 1.14.99.60). Genes: coq7 (XhyaCFBP1156_09215, A0A2S7EXP8)
  a 5-methoxy-2-methyl-3-(all-trans-polyprenyl)benzene-1,4-diol + AH2 + O2 = a 3-demethylubiquinol + A + H2O [RHEA:50908]
Other members. Genes: ubiK (XhyaCFBP1156_17770, A0A2S7ERL8), XhyaCFBP1156_08530 (A0A2S7EYL3), ubiJ (XhyaCFBP1156_08525, A0A2S7EYV7), XhyaCFBP1156_06805 (A0A2S7EZ97), XhyaCFBP1156_01665 (A0A2S7F354), XhyaCFBP1156_01660 (A0A2S7F411)

Pathway: ubiquinone biosynthesis (cofactor biosynthesis) in Xanthomonas hyacinthi.
